Carbohydrate-active enzymes of one genome, by CAZy family (locus or protein name [GenBank protein]).
Glycoside Hydrolases (GH) in 3 proteins; GlycosylTransferases (GT) in 26 proteins; Carbohydrate Esterases (CE) in 1 proteins; Carbohydrate-Binding Modules (CBM) in 1 proteins

GH3 (1): CSHOW_1103 [QCD49032.1]
GH23 (1): CSHOW_0651 (SlT) [QCD48604.1]
GH23+CBM50+CBM50 (1): CSHOW_0638 (MltD) [QCD48591.1]
GT2 (3): CSHOW_1535 [QCD49443.1]; CSHOW_1520 (PglI) [QCD49428.1]; CSHOW_1354 [QCD49273.1]
GT4 (7): CSHOW_1517 (PglA) [QCD49425.1]; CSHOW_1053 [QCD48985.1]; CSHOW_1546 [QCD49454.1]; CSHOW_1542 [QCD49450.1]; CSHOW_1521 (PglH) [QCD49429.1]; CSHOW_1544 [QCD49452.1]; CSHOW_1519 (PglJ) [QCD49427.1]
GT9 (4): CSHOW_1533 (WaaC) [QCD49441.1]; CSHOW_1536 (WaaQ) [QCD49444.1]; CSHOW_1543 [QCD49451.1]; CSHOW_1547 (WaaF) [QCD49455.1]
GT19 (1): CSHOW_0253 (LpxB) [QCD48226.1]
GT25 (1): CSHOW_1522 [QCD49430.1]
GT28 (1): CSHOW_0981 (MurG) [QCD48918.1]
GT30 (1): CSHOW_0713 (KdtA) [QCD48657.1]
GT51 (2): CSHOW_0919 (PbpB) [QCD48857.1]; CSHOW_0728 (PbpA) [QCD48672.1]
GT66 (1): CSHOW_1518 (PglB) [QCD49426.1]
GT119 (2): CSHOW_0615 (RodA) [QCD48568.1]; CSHOW_0980 (FtsW) [QCD48917.1]
GTnc (2): CSHOW_1835 (PseG) [QCD49733.1]; CSHOW_1545 [QCD49453.1]
GTnc+GTnc (1): CSHOW_1841 [QCD49739.1]
CE11 (1): CSHOW_0384 (LpxC) [QCD48356.1]

Together, these records describe Campylobacter showae ATCC 51146.